# Cell wall organisation > lignin > monolignol biosynthesis > caffeic acid O-methyltransferase (COMT)

Organism: Eucalyptus grandis
Source: MapMan bin assignment (PLAZA 5.0)

Genes assigned to this bin (7):
Eucgr.A01389, LOC104424243, LOC104424567, LOC104437195, LOC104437201, LOC104437219, LOC104449485

Identifier: 21.6.1.7
Parent bin: Cell wall organisation > lignin > monolignol biosynthesis
